Clusters of the STRING functional association network
Organism: Kingella kingae

Mur ligase, C-terminal, and Vancomycin resistance: ftsW, murG, murC, ddlB, murD, penA, murE, murF, mraY, mpl
D-Glutamine and D-glutamate metabolism, and Vancomycin resistance: ftsW, murG, murC, murD, mraY
Cell division site, and SpoVT-AbrB domain: ftsQ, mraZ, mraW, ftsL, ftsB
Mixed, incl. Regulation of cell shape, and NusB family: CRZ21134.1, CRZ21135.1, CRZ21136.1, rsmB, yfjF, CRZ21140.1, mrdB, mrdA, mreD, mreC, mreB
Regulation of cell shape: mrdB, mrdA, mreD, mreC, mreB
Novobiocin biosynthesis: tyrB, aspC, aroA-2, pheA, hisC
Peptidase M23, and Serine hydrolase activity: ctpA, nudH, mrcA, dacA, amiC, CRZ20780.1, CRZ20853.1, CRZ20998.1, CRZ21026.1, lepB, CRZ21093.1, CRZ21316.1
Peptidase M23: amiC, CRZ20780.1, CRZ20853.1, CRZ21093.1, CRZ21316.1
Peptidoglycan turnover, and Amino sugar and nucleotide sugar metabolism: CRZ19217.1, glmU, glmS, CRZ19725.1, anmK, glmM, nagZ
Mixed, incl. Acetyltransferase (GNAT) domain, and L-amino acid transmembrane transporter activity: CRZ19519.1, CRZ19520.1, CRZ19522.1, CRZ19526.1, ftsE, ftsX, CRZ19529.1
Mixed, incl. Lipoprotein metabolic process, and Aspartic-type peptidase activity: lspA, CRZ19366.1, ampD, CRZ19370.1, CRZ20184.1, lgt
Mixed, incl. BolA protein, and DNA integration: CRZ20051.1, uppP, CRZ20054.1, wlaX, CRZ20057.1, xerC, CRZ20059.1, CRZ20062.1
Chorismate biosynthetic process: KKKWG1_0358, aroG, aroK, aroB, aroC, aroA, aroE, CRZ21315.1, CRZ21411.1, qutE
Mixed, incl. Polyamine transport, and MetI-like superfamily: CRZ19221.1, CRZ19222.1, CRZ19224.1, CRZ19356.1, potA, zapA, CRZ19641.1, potI, potH, potG, potF, CRZ20558.1, CRZ20559.1, hisS, potF-2, minC, minD, minE, oxyR2, zur
Mixed, incl. Polyamine transport, and MetI-like superfamily: CRZ19221.1, CRZ19222.1, CRZ19224.1, CRZ19356.1, potA, zapA, CRZ19641.1, potI, potH, potG, potF, potF-2
Polyamine transport, and ABC-type polyamine transporter activity: potI, potH, potG, potF, potF-2
Chorismate biosynthetic process: aroK, aroB, aroC, aroA, aroE
Regulation of cell cycle, and Ferric-uptake regulator: minC, minD, minE, oxyR2, zur
Mostly uncharacterized, incl. Bacterial nucleoid, and NUDIX domain: CRZ20219.1, CRZ20220.1, CRZ20221.1, recR, CRZ20224.1, rdgC, CRZ20226.1, ybaB, CRZ20772.1, CRZ20774.1, CRZ20776.1, ytqB, CRZ20778.1, fxsA, CRZ21328.1, ccoS, CRZ21330.1, recO, hsrA, CRZ21336.1, yegQ
Mixed, incl. Nucleoid, and NUDIX domain: CRZ20219.1, CRZ20220.1, CRZ20221.1, recR, CRZ20224.1, rdgC, CRZ20226.1, ybaB, CRZ20772.1, CRZ20774.1, CRZ20776.1, ytqB, CRZ20778.1, fxsA
Mixed, incl. Bacterial nucleoid, and NUDIX domain: CRZ20221.1, recR, CRZ20224.1, rdgC, CRZ20226.1, ybaB
Mixed, incl. Methyltransferase domain, and Inorganic anion transmembrane transport: CRZ20772.1, CRZ20774.1, CRZ20776.1, ytqB, CRZ20778.1, fxsA
Mixed, incl. Drug resistance transporter EmrB-like, and Regulation of signaling: CRZ21328.1, ccoS, CRZ21330.1, recO, hsrA, CRZ21336.1, yegQ
Mixed, incl. Nitronate monooxygenase, and Squalene/phytoene synthase: prlC-2, CRZ19789.1, CRZ19790.1, CRZ20077.1, CRZ20474.1, ydaO, ncd, gph, CRZ20478.1, CRZ20479.1, CRZ20480.1
Mixed, incl. PP-loop family, and Squalene/phytoene synthase: CRZ20474.1, ydaO, gph, CRZ20478.1, CRZ20479.1, CRZ20480.1
Mixed, incl. Glycerophospholipid metabolism, and Tetratricopeptide-like helical domain superfamily: alsT, tnpA_ISSod6, CRZ19227.1, pgpA, apaG, CRZ19230.1, CRZ19453.1, CRZ19457.1, CRZ19608.1, cdsA, ispU, gpsA, CRZ19987.1, CRZ19988.1, cdsA-2, CRZ19990.1, plsY, CRZ20170.1, pldA, plsC, CRZ20439.1, CRZ20528.1, CRZ20529.1, CRZ20531.1, dut, fthC, CRZ20536.1, CRZ20537.1, CRZ20540.1, CRZ20542.1, CRZ20768.1, CRZ20968.1, coaBC, CRZ20971.1, rsmJ, CRZ20973.1, trmA, CRZ20975.1, psd, CRZ20977.1, CRZ20978.1, pgsA, plsC3, pssA, dgkA, CRZ21246.1, plsX, CRZ21339.1
Mixed, incl. Glycerophospholipid metabolism, and Alanine transport: alsT, tnpA_ISSod6, CRZ19227.1, pgpA, apaG, CRZ19230.1, CRZ19453.1, CRZ19457.1, CRZ19608.1, cdsA, ispU, gpsA, CRZ19987.1, CRZ19988.1, cdsA-2, CRZ19990.1, plsY, CRZ20170.1, pldA, plsC, CRZ20439.1, psd, pgsA, plsC3, pssA, dgkA, plsX, CRZ21339.1
Glycerophospholipid metabolism, and Alanine transport: alsT, pgpA, CRZ19608.1, cdsA, ispU, gpsA, CRZ19987.1, CRZ19988.1, cdsA-2, CRZ19990.1, plsY, CRZ20170.1, pldA, plsC, CRZ20439.1, psd, pgsA, plsC3, pssA, dgkA, plsX, CRZ21339.1
Mixed, incl. Glycerolipid metabolism, and Cytidylyltransferase family: CRZ19608.1, cdsA, ispU, gpsA, plsY, plsC, CRZ20439.1, plsC3, dgkA, plsX, CRZ21339.1
Glycerolipid metabolism: gpsA, plsY, plsC, plsC3, dgkA
Glycerophospholipid metabolism: pgpA, CRZ20170.1, pldA, psd, pgsA, pssA
Mixed, incl. Transposase, IS4-like, and DNA synthesis involved in DNA repair: tnpA_ISSod6, CRZ19227.1, apaG, CRZ19230.1, CRZ19453.1, CRZ19457.1
Mixed, incl. Sel1-like repeat, and S-adenosyl-L-methionine-dependent methyltransferase superfamily: CRZ20528.1, CRZ20529.1, CRZ20531.1, dut, fthC, CRZ20536.1, CRZ20537.1, CRZ20540.1, CRZ20542.1, CRZ20768.1, CRZ20968.1, coaBC, CRZ20971.1, rsmJ, CRZ20973.1, trmA, CRZ20975.1, CRZ20977.1, CRZ20978.1, CRZ21246.1
Mostly uncharacterized, incl. dUTPase, and Flavoprotein: CRZ20528.1, CRZ20529.1, CRZ20531.1, dut, fthC, CRZ20968.1, coaBC, CRZ20971.1, rsmJ, CRZ20973.1, trmA, CRZ20977.1, CRZ20978.1, CRZ21246.1
Mixed, incl. dUTPase, and Flavoprotein: CRZ20528.1, CRZ20529.1, CRZ20531.1, dut, fthC, coaBC, CRZ21246.1
Mixed, incl. Phospholipid methyltransferase, and (Uracil-5)-methyltransferase family: CRZ20968.1, CRZ20971.1, rsmJ, CRZ20973.1, trmA
Sel1-like repeat, and Aminoacyl-tRNA editing domain: CRZ20536.1, CRZ20537.1, CRZ20540.1, CRZ20542.1, CRZ20768.1, CRZ20975.1
Mixed, incl. Queuosine metabolic process, and Polyol catabolic process: queC, mmcQ, CRZ19317.1, suhB, rarD, yhhQ, queF, CRZ19991.1, tgt, queA, suhB-2, queD, queE, CRZ20688.1, nusB, CRZ20691.1, ans, CRZ20693.1, CRZ20865.1, gltS
Queuosine biosynthesis: queC, queF, tgt, queA, queD, queE
Mixed, incl. Polyol catabolic process, and NusB family: mmcQ, CRZ19317.1, suhB, rarD, suhB-2, CRZ20688.1, nusB, CRZ20691.1, ans, CRZ20693.1
